Pathway: Homologous recombination - Natronobacterium gregoryi
KEGG pathway nge03440
Organism: Natronobacterium gregoryi (Prokaryotes > Archaea > Methanobacteriota > Natronobacterium)
The steps and any description are KEGG's general ones. This genome's genes are matched to them by orthology.
Class: Genetic Information Processing > Replication and repair

[Genes]
* Natgr_1455: single-stranded DNA-specific exonuclease [K07462; EC 3.1.-.-]
* Natgr_1289: single-stranded DNA-binding protein [K07466]
